A KEGG organism pathway
Organism: Thalassomonas haliotis (Prokaryotes > Bacteria > other Gammaproteobacteria > Thalassomonas)
Genes are placed on KEGG's reference pathway by orthology. The organism may not use every step.

## Interactions and regulation (reference wiring, genes placed by orthology)
Key: -> activation, -| inhibition, => induced expression, =| repressed expression, --- binding, -+- dissociation, ..> indirect effect, -/- lost interaction, ... state change.
H3N35_06285 [iscS] -> H3N35_23150 [TST]
H3N35_06285 [iscS] -> tusA
tusA -> tusD
tusD -> tusC; H3N35_15130 [tusE]
H3N35_15130 [tusE] -> mnmA (binding/association)
moaD -> moaE
dsrH -> tusC
H3N35_06285 [iscS] -> thiI
thiI --- H3N35_04090 [thiF]
thiS -> H3N35_04090 [thiF]

## Genes
H3N35_06285: IscS subfamily cysteine desulfurase [K04487; EC 2.8.1.7]
H3N35_23150: sulfurtransferase [K01011; EC 2.8.1.1, 2.8.1.2]
tusA (H3N35_00035): sulfurtransferase TusA [K04085; EC 2.8.1.-]
dsrH (H3N35_15125): sulfurtransferase complex subunit TusB [K07237]
tusC (H3N35_15120): sulfurtransferase complex subunit TusC [K07236]
tusD (H3N35_15115): sulfurtransferase complex subunit TusD [K07235; EC 2.8.1.-]
H3N35_15130: TusE/DsrC/DsvC family sulfur relay protein [K11179; EC 2.8.1.-]
mnmA (H3N35_14155): tRNA 2-thiouridine(34) synthase MnmA [K00566; EC 2.8.1.13]
moaE (H3N35_04095): molybdopterin synthase catalytic subunit MoaE [K03635; EC 2.8.1.12]
moaA (H3N35_04120): GTP 3',8-cyclase MoaA [K03639; EC 4.1.99.22]
moaD (H3N35_04100): molybdopterin converting factor subunit 1 [K03636]
moaC (H3N35_04105): cyclic pyranopterin monophosphate synthase MoaC [K03637; EC 4.6.1.17]
moaB (H3N35_04110): molybdenum cofactor biosynthesis protein B [K03638; EC 2.7.7.75]
thiI (H3N35_05495): tRNA 4-thiouridine(8) synthase ThiI [K03151; EC 2.8.1.4]
thiS (H3N35_00810): sulfur carrier protein ThiS [K03154]
H3N35_04090: HesA/MoeB/ThiF family protein [K03148; EC 2.7.7.73]

The pathway described above: Sulfur relay system - Thalassomonas haliotis
KEGG pathway that04122
Class: Genetic Information Processing > Folding, sorting and degradation
